L-valine biosynthesis in Mycolicibacterium fallax

Class: Amino-acid biosynthesis. Proteins placed by automatic annotation (unreviewed entries).

Sub-pathway: L-valine from pyruvate
Step 1 of 4: acetolactate synthase (EC 2.2.1.6). Genes: AWC04_19790 (A0A1X1QWG4), AWC04_04790 (A0A1X1RI69), AWC04_04785 (A0A1X1RID8)
  2 pyruvate + H(+) = (2S)-2-acetolactate + CO2 [RHEA:25249]
Step 2 of 4: ketol-acid reductoisomerase (NADP(+)) (EC 1.1.1.86); ketol-acid reductoisomerase [NAD(P)(+)] (EC 1.1.1.383). Genes: ilvC (AWC04_04795, A0A1X1RI73)
  (2R)-2,3-dihydroxy-3-methylbutanoate + NADP(+) = (2S)-2-acetolactate + NADPH + H(+) [RHEA:22068]
  (2R,3R)-2,3-dihydroxy-3-methylpentanoate + NADP(+) = (S)-2-ethyl-2-hydroxy-3-oxobutanoate + NADPH + H(+) [RHEA:13493]
Step 3 of 4: dihydroxy-acid dehydratase (EC 4.2.1.9). Genes: ilvD (AWC04_00965, A0A1X1RNI4)
  (2R)-2,3-dihydroxy-3-methylbutanoate = 3-methyl-2-oxobutanoate + H2O [RHEA:24809]
  (2R,3R)-2,3-dihydroxy-3-methylpentanoate = (S)-3-methyl-2-oxopentanoate + H2O [RHEA:27694]
Step 4 of 4: branched-chain-amino-acid transaminase (EC 2.6.1.42). Genes: AWC04_00570 (A0A1X1QVQ1)
  L-isoleucine + 2-oxoglutarate = (S)-3-methyl-2-oxopentanoate + L-glutamate [RHEA:24801]
  L-leucine + 2-oxoglutarate = 4-methyl-2-oxopentanoate + L-glutamate [RHEA:18321]
  L-valine + 2-oxoglutarate = 3-methyl-2-oxobutanoate + L-glutamate [RHEA:24813]
